# Amino sugar and nucleotide sugar metabolism - Cellulomonas dongxiuzhuiae
KEGG pathway cdon00520
Organism: Cellulomonas dongxiuzhuiae (Prokaryotes > Bacteria > Actinomycetota > Cellulomonas)
Genes are placed on KEGG's reference pathway by orthology. The organism may not use every step.
Only part of this genome's gene assignments is listed here.
Class: Metabolism > Glycan biosynthesis and metabolism

UDP-MurNAc biosynthesis, Fru-6P => UDP-MurNAc (module M00995, complete in this genome)
Step 1: D-Fructose 6-phosphate => D-Glucosamine 6-phosphate. L-Glutamine + D-Fructose 6-phosphate <=> L-Glutamate + D-Glucosamine 6-phosphate (R00768, EC 2.6.1.16). Catalysed by glutamine---fructose-6-phosphate transaminase (isomerizing): KKR89_02470, glmS (KKR89_12930).
Step 2: D-Glucosamine 6-phosphate <=> alpha-D-Glucosamine 1-phosphate. alpha-D-Glucosamine 1-phosphate <=> D-Glucosamine 6-phosphate (R02060, EC 5.4.2.10). Catalysed by phosphoglucosamine mutase: KKR89_12960.
Step 3: alpha-D-Glucosamine 1-phosphate => N-Acetyl-alpha-D-glucosamine 1-phosphate. Acetyl-CoA + alpha-D-Glucosamine 1-phosphate <=> CoA + N-Acetyl-alpha-D-glucosamine 1-phosphate (R05332, EC 2.3.1.157). Catalysed by bifunctional UDP-N-acetylglucosamine pyrophosphorylase / glucosamine-1-phosphate N-acetyltransferase: glmU (KKR89_04330).
Step 4: N-Acetyl-alpha-D-glucosamine 1-phosphate => UDP-N-acetyl-alpha-D-glucosamine. UTP + N-Acetyl-alpha-D-glucosamine 1-phosphate <=> Diphosphate + UDP-N-acetyl-alpha-D-glucosamine (R00416, EC 2.7.7.23). Catalysed by bifunctional UDP-N-acetylglucosamine pyrophosphorylase / glucosamine-1-phosphate N-acetyltransferase: glmU.
Step 5: UDP-N-acetyl-alpha-D-glucosamine => UDP-N-acetyl-3-(1-carboxyvinyl)-D-glucosamine. Phosphoenolpyruvate + UDP-N-acetyl-alpha-D-glucosamine <=> UDP-N-acetyl-3-(1-carboxyvinyl)-D-glucosamine + Orthophosphate (R00660, EC 2.5.1.7). Catalysed by UDP-N-acetylglucosamine 1-carboxyvinyltransferase: murA (KKR89_11605).
Step 6: UDP-N-acetyl-3-(1-carboxyvinyl)-D-glucosamine => UDP-N-acetylmuramate. UDP-N-acetylmuramate + NAD+ <=> UDP-N-acetyl-3-(1-carboxyvinyl)-D-glucosamine + NADH + H+ (R03191, EC 1.3.1.98). Catalysed by UDP-N-acetylmuramate dehydrogenase: KKR89_13310. Alternatively: UDP-N-acetylmuramate + NADP+ <=> UDP-N-acetyl-3-(1-carboxyvinyl)-D-glucosamine + NADPH + H+ (R03192, EC 1.3.1.98). Catalysed by UDP-N-acetylmuramate dehydrogenase: KKR89_13310.

UDP-Glc biosynthesis, Glc => UDP-Glc (module M00549, complete in this genome)
Step 1: alpha-D-Glucose => alpha-D-Glucose 6-phosphate. ATP + alpha-D-Glucose <=> ADP + alpha-D-Glucose 6-phosphate (R01786, EC 2.7.1.2). Catalysed by glucokinase: KKR89_10480. Alternatively: Polyphosphate + alpha-D-Glucose <=> Polyphosphate + alpha-D-Glucose 6-phosphate (R02189, EC 2.7.1.63). Catalysed by polyphosphate glucokinase: KKR89_10750.
Step 2: alpha-D-Glucose 6-phosphate <=> D-Glucose 1-phosphate. D-Glucose 1-phosphate <=> alpha-D-Glucose 6-phosphate (R00959, EC 5.4.2.2). Catalysed by phosphoglucomutase: pgm (KKR89_16050).
Step 3: D-Glucose 1-phosphate <=> UDP-glucose. UTP + D-Glucose 1-phosphate <=> Diphosphate + UDP-glucose (R00289, EC 2.7.7.9). Catalysed by UTP--glucose-1-phosphate uridylyltransferase: KKR89_04195.

GDP-Man biosynthesis, Fru-6P => GDP-Man (module M01000, complete in this genome)
Step 1: D-Fructose 6-phosphate <=> D-Mannose 6-phosphate. D-Mannose 6-phosphate <=> D-Fructose 6-phosphate (R00772, EC 5.3.1.8). Catalysed by mannose-6-phosphate isomerase: manA (KKR89_11935).
Step 2: D-Mannose 6-phosphate <=> D-Mannose 1-phosphate (R01818, EC 5.4.2.8). Catalysed by phosphomannomutase: KKR89_05025.
Step 3: D-Mannose 1-phosphate <=> GDP-mannose. GTP + D-Mannose 1-phosphate <=> Diphosphate + GDP-mannose (R00885, EC 2.7.7.13). Catalysed by mannose-1-phosphate guanylyltransferase: KKR89_04965.

Further reactions
  UDP-glucose => UDP-glucuronate. UDP-glucose + H2O + 2 NAD+ <=> UDP-glucuronate + 2 NADH + 2 H+ (R00286, EC 1.1.1.22). Catalysed by UDPglucose 6-dehydrogenase: KKR89_03815, KKR89_16055.
  alpha-D-Galactose => alpha-D-Galactose 1-phosphate. ATP + alpha-D-Galactose <=> ADP + alpha-D-Galactose 1-phosphate (R01092, EC 2.7.1.6). Catalysed by galactokinase: galK (KKR89_12465).
  UDP-glucose <=> UDP-alpha-D-galactose (R00291, EC 5.1.3.2). Catalysed by UDP-glucose 4-epimerase: galE (KKR89_14420).
  D-Glucosamine 6-phosphate => D-Fructose 6-phosphate. D-Glucosamine 6-phosphate + H2O <=> D-Fructose 6-phosphate + Ammonia (R00765, EC 3.5.99.6). Catalysed by glucosamine-6-phosphate deaminase: nagB (KKR89_06410).
  N-Acetyl-D-glucosamine 6-phosphate => D-Glucosamine 6-phosphate. N-Acetyl-D-glucosamine 6-phosphate + H2O <=> D-Glucosamine 6-phosphate + Acetate (R02059, EC 3.5.1.25). Catalysed by N-acetylglucosamine-6-phosphate deacetylase: KKR89_05310.
  N-Acetyl-D-glucosamine => N-Acetyl-D-glucosamine 6-phosphate. Protein N(pi)-phospho-L-histidine + N-Acetyl-D-glucosamine <=> Protein histidine + N-Acetyl-D-glucosamine 6-phosphate (R05199, EC 2.7.1.193). Catalysed by sugar PTS system EIIA component: KKR89_06665.
  Chitobiose => N-Acetyl-D-glucosamine. Chitobiose + H2O <=> 2 N-Acetyl-D-glucosamine (R00022, EC 3.2.1.52). Catalysed by beta-N-acetylhexosaminidase: KKR89_17600; hexosaminidase: KKR89_04205.
  N-Acetylmuramate => N-Acetylmuramic acid 6-phosphate. N-Acetylmuramate + Protein N(pi)-phospho-L-histidine <=> N-Acetylmuramic acid 6-phosphate + Protein histidine (R08559, EC 2.7.1.192). Catalysed by sugar PTS system EIIA component: KKR89_06665.
  alpha-D-Glucose 6-phosphate <=> beta-D-Fructose 6-phosphate (R02740, EC 5.3.1.9). Catalysed by glucose-6-phosphate isomerase: pgi (KKR89_06365).
  alpha-D-Glucose 6-phosphate <=> D-Fructose 6-phosphate (R13199, EC 5.3.1.9). Catalysed by glucose-6-phosphate isomerase: pgi.
  D-Glucose 1-phosphate <=> ADP-glucose. ATP + D-Glucose 1-phosphate <=> Diphosphate + ADP-glucose (R00948, EC 2.7.7.27). Catalysed by glucose-1-phosphate adenylyltransferase: KKR89_08260.
  D-Glucose 1-phosphate => dTDP-glucose. dTTP + D-Glucose 1-phosphate <=> Diphosphate + dTDP-glucose (R02328, EC 2.7.7.24). Catalysed by glucose-1-phosphate thymidylyltransferase: rfbA (KKR89_11790).
  1,4-beta-D-Xylan => D-Xylose. D-Xylose + 1,4-beta-D-Xylan <=> 1,4-beta-D-Xylan + H2O (R01433, EC 3.2.1.37). Catalysed by xylan 1,4-beta-xylosidase: KKR89_14890, KKR89_15175.
  Arabinan => L-Arabinose. Arabinan + H2O <=> Arabinan + L-Arabinose (R01762, EC 3.2.1.55). Catalysed by alpha-L-arabinofuranosidase: KKR89_15600, KKR89_17490; arabinoxylan arabinofuranohydrolase: KKR89_02100.
  D-Fructose => D-Fructose 6-phosphate. ATP + D-Fructose <=> ADP + D-Fructose 6-phosphate (R00760, EC 2.7.1.4). Catalysed by fructokinase: KKR89_04735.
  D-Glucose => alpha-D-Glucose 6-phosphate. Protein N(pi)-phospho-L-histidine + D-Glucose <=> Protein histidine + alpha-D-Glucose 6-phosphate (R02738, EC 2.7.1.199). Catalysed by sugar PTS system EIIA component: KKR89_06665.

Modules complete in this genome
  UDP-Glc biosynthesis, Glc => UDP-Glc (M00549)
  UDP-GlcNAc biosynthesis, prokaryotes, Fru-6P => UDP-GlcNAc (M00909)
  UDP-MurNAc biosynthesis, Fru-6P => UDP-MurNAc (M00995)
  GDP-Man biosynthesis, Fru-6P => GDP-Man (M01000)
